Organism: Leekyejoonella antrihumi. Proteins placed by automatic annotation (unreviewed entries).

Sub-pathway: 1-deoxy-D-xylulose 5-phosphate from D-glyceraldehyde 3-phosphate and pyruvate
Step 1 of 1: 1-deoxy-D-xylulose-5-phosphate synthase (EC 2.2.1.7). Genes: dxs (FGL98_07565, A0A563E307), dxs (FGL98_05630, A0A563E609)
  D-glyceraldehyde 3-phosphate + pyruvate + H(+) = 1-deoxy-D-xylulose 5-phosphate + CO2 [RHEA:12605]

Pathway: 1-deoxy-D-xylulose 5-phosphate biosynthesis (metabolic intermediate biosynthesis) in Leekyejoonella antrihumi.
